N(7)-methylguanine-tRNA biosynthesis in Sulfitobacter undariae

Class: tRNA modification. Proteins placed by automatic annotation (unreviewed entries).

Member: tRNA (guanine(46)-N(7))-methyltransferase (EC 2.1.1.33). Genes: trmB (GGR95_001000, A0A7W6E668)
  guanosine(46) in tRNA + S-adenosyl-L-methionine = N(7)-methylguanosine(46) in tRNA + S-adenosyl-L-homocysteine [RHEA:42708]
